Reactions with no subsystem in Henningerozyma blattae (part 2 of 20)
Subsystem of ecModel_batch_curated (Yeast-Species-GEMs, ec_Tetrapisispora_blattae_GEM), a genome-scale metabolic model of Henningerozyma blattae. It holds 3507 reactions and 612 genes.

- acetate + L-methionine => H2O + N(alpha)-acetyl-L-methionine in the cytoplasm. N-Acyl-Aliphatic-L-Amino Acid Amidohydrolase (reversible) (EC 3.5.1.14), no gene assigned. NOTES: added after the Biolog update (PR #149); bigg:RE2640C;N(alpha)-acetyl-L-methionine_S Source
- H2O + N(alpha)-acetyl-L-methionine => acetate + L-methionine in the cytoplasm. N-Acyl-Aliphatic-L-Amino Acid Amidohydrolase (EC 3.5.1.14), no gene assigned. NOTES: added after the Biolog update (PR #149); bigg:RE2640C;N(alpha)-acetyl-L-methionine_S Source
- acetate [cytoplasm] => acetate [extracellular]. acetate transport, encoded by I2H3H8_TETBL or I2H0L9_TETBL or I2H0I8_TETBL.
- acetate [extracellular] => acetate [cytoplasm]. acetate transport (reversible), encoded by I2H3H8_TETBL or I2H0L9_TETBL or I2H0I8_TETBL.
- acetate [cytoplasm] => acetate [nucleus]. acetate transport, no gene assigned.
- acetate [nucleus] => acetate [cytoplasm]. acetate transport (reversible), no gene assigned.
- acetate + H+ + Hydroquinone => H2O + 4-hydroxyphenyl acetate in the cytoplasm. Carboxylic ester hydrolases (EC 3.1.1.-, 3.1.1.2), no gene assigned. NOTES: metabolites observed in metabolomics data (PR #156)
- acetate [cytoplasm] => acetate [endoplasmic reticulum]. acetate transport, no gene assigned. NOTES: added after Gapfilling (PR #185); MNXR95431
- acetate [endoplasmic reticulum] => acetate [cytoplasm]. acetate transport (reversible), no gene assigned. NOTES: added after Gapfilling (PR #185); MNXR95431
- H+ [cytoplasm] + N(alpha)-acetyl-L-methionine [cytoplasm] => H+ [extracellular] + N(alpha)-acetyl-L-methionine [extracellular]. N-Acetylmethionine transport via proton symport (reversible), no gene assigned. NOTES: added after the Biolog update (PR #149); seed:rxn12570;N(alpha)-acetyl-L-methionine_S Source
- H+ [extracellular] + N(alpha)-acetyl-L-methionine [extracellular] => H+ [cytoplasm] + N(alpha)-acetyl-L-methionine [cytoplasm]. N-Acetylmethionine transport via proton symport, no gene assigned. NOTES: added after the Biolog update (PR #149); seed:rxn12570;N(alpha)-acetyl-L-methionine_S Source
- pmet_r_4156 [vacuole] + 1.177e-05 prot_I2H7M7 [cytoplasm] => L-methionine [vacuole] + L-alanine [vacuole]. Methionine aminopeptidase 2 (MAP 2) (MetAP 2) (EC 3.4.11.18) (Peptidase M) (No2), encoded by I2H7M7_TETBL.
- H+ [cytoplasm] + Met-Ala [cytoplasm] => H+ [extracellular] + Met-Ala [extracellular]. Met-Ala transport via proton symport (extracellular to cytosol) (reversible), encoded by I2GX48_TETBL or I2GYV5_TETBL or I2H471_TETBL. NOTES: added after the Biolog update (PR #149); Met-Ala_N Source
- H+ [extracellular] + Met-Ala [extracellular] => H+ [cytoplasm] + Met-Ala [cytoplasm]. Met-Ala transport via proton symport (extracellular to cytosol), encoded by I2GX48_TETBL or I2GYV5_TETBL or I2H471_TETBL. NOTES: added after the Biolog update (PR #149); Met-Ala_N Source
- 1.177e-05 prot_I2H7M7 [cytoplasm] + pmet_r_4156_REV [vacuole] => H2O [vacuole] + Met-Ala [vacuole]. Methionine aminopeptidase 2 (MAP 2) (MetAP 2) (EC 3.4.11.18) (Peptidase M) (reversible) (No2), encoded by I2H7M7_TETBL.
- H+ [vacuole] + Ala-Leu [vacuole] => H+ [cytoplasm] + Ala-Leu [cytoplasm]. Ala-Leu transport via proton symport (cytosol to vacuole) (reversible), no gene assigned. NOTES: added after the Biolog update (PR #149); Ala-Leu_N Source
- H+ [cytoplasm] + Ala-Leu [cytoplasm] => H+ [vacuole] + Ala-Leu [vacuole]. Ala-Leu transport via proton symport (cytosol to vacuole), no gene assigned. NOTES: added after the Biolog update (PR #149); Ala-Leu_N Source
- H+ [cytoplasm] + Ala-Leu [cytoplasm] => H+ [extracellular] + Ala-Leu [extracellular]. Ala-Leu transport via proton symport (extracellular to cytosol) (reversible), encoded by I2GX48_TETBL or I2GYV5_TETBL or I2H471_TETBL. NOTES: added after the Biolog update (PR #149); Ala-Leu_N Source
- H+ [extracellular] + Ala-Leu [extracellular] => H+ [cytoplasm] + Ala-Leu [cytoplasm]. Ala-Leu transport via proton symport (extracellular to cytosol), encoded by I2GX48_TETBL or I2GYV5_TETBL or I2H471_TETBL. NOTES: added after the Biolog update (PR #149); Ala-Leu_N Source
- H+ [vacuole] + L-glycine [vacuole] => H+ [cytoplasm] + L-glycine [cytoplasm]. Glycine transport (vacuole) (reversible), no gene assigned. NOTES: added after the Biolog update (PR #149); rhea:28899;L-glycine_N Source
- L-glycine [cytoplasm] => L-glycine [mitochondrion]. glycine transport, encoded by I2GWF3_TETBL or I2GY84_TETBL.
- L-glycine [mitochondrion] => L-glycine [cytoplasm]. glycine transport (reversible), encoded by I2GWF3_TETBL or I2GY84_TETBL.
- H+ + L-cysteine + L-glycine + O-acetyl-L-homoserine + ribose-5-phosphate => 4-methyl-5-(2-phosphonooxyethyl)thiazole + acetate + ammonium + CO2 + gamma-aminobutyrate + 3 H2O + pyruvate in the cytoplasm. thiazole phosphate synthesis (ribose 5-phosphate), no gene assigned.
- D-xylulose 5-phosphate + H+ + L-cysteine + L-glycine + O-acetyl-L-homoserine => 4-methyl-5-(2-phosphonooxyethyl)thiazole + acetate + ammonium + CO2 + gamma-aminobutyrate + 3 H2O + pyruvate in the cytoplasm. thiazole phosphate synthesis (xylulose 5-phosphate), no gene assigned.
- H+ [cytoplasm] + L-glycine [cytoplasm] => H+ [vacuole] + L-glycine [vacuole]. Glycine transport (vacuole), no gene assigned. NOTES: added after the Biolog update (PR #149); rhea:28899;L-glycine_N Source
- H+ [cytoplasm] + L-glycine [cytoplasm] => H+ [extracellular] + L-glycine [extracellular]. glycine transport (reversible), encoded by I2H907_TETBL or I2GWJ5_TETBL or I2H0N4_TETBL or I2GZP0_TETBL or I2GW10_TETBL or I2H797_TETBL or I2H0N7_TETBL.
- H+ [extracellular] + L-glycine [extracellular] => H+ [cytoplasm] + L-glycine [cytoplasm]. glycine transport, encoded by I2H907_TETBL or I2GWJ5_TETBL or I2H0N4_TETBL or I2GZP0_TETBL or I2GW10_TETBL or I2H797_TETBL or I2H0N7_TETBL.
- L-cysteine + L-glycine => H2O + L-cysteinylglycine in the cytoplasm. L-cysteinylglycine dipeptidase (reversible) (EC 3.4.13.-), encoded by I2H9E7_TETBL. NOTES: added after new annotation (PR #142)
- H2O + L-cysteinylglycine => L-cysteine + L-glycine in the cytoplasm. L-cysteinylglycine dipeptidase (EC 3.4.13.-), encoded by I2H9E7_TETBL. NOTES: added after new annotation (PR #142)
- H+ [cytoplasm] + L-cysteine [cytoplasm] => H+ [extracellular] + L-cysteine [extracellular]. L-cystine transport (reversible), encoded by I2H907_TETBL or I2H0N4_TETBL or I2GZP0_TETBL or I2GW10_TETBL or I2H797_TETBL.
- H+ [extracellular] + L-cysteine [extracellular] => H+ [cytoplasm] + L-cysteine [cytoplasm]. L-cystine transport, encoded by I2H907_TETBL or I2H0N4_TETBL or I2GZP0_TETBL or I2GW10_TETBL or I2H797_TETBL.
- acetyl-CoA + L-cysteine => CoA + H+ + N-acetyl-L-cysteine in the cytoplasm. Amino-Acid N-Acetyltransferase (reversible), no gene assigned. NOTES: added after the Biolog update (PR #149); bigg:RE2223M;N-acetyl-L-cysteine_S Source
- CoA + H+ + N-acetyl-L-cysteine => acetyl-CoA + L-cysteine in the cytoplasm. Amino-Acid N-Acetyltransferase, no gene assigned. NOTES: added after the Biolog update (PR #149); bigg:RE2223M;N-acetyl-L-cysteine_S Source
- acetyl-CoA + L-serine => CoA + O-acetyl-L-serine in the cytoplasm. serine O-acetyltransferase, encoded by (I2H5I2_TETBL and I2GX29_TETBL and I2H4M6_TETBL) or (I2H5I2_TETBL and I2GX29_TETBL).
- acetyl-CoA [cytoplasm] => acetyl-CoA [nucleus]. acetyl-CoA transport, no gene assigned.
- acetyl-CoA [nucleus] => acetyl-CoA [cytoplasm]. acetyl-CoA transport (reversible), no gene assigned.
- acetyl-CoA + spermine => CoA + H+ + N(1)-acetylspermine in the cytoplasm. diamine transaminase, encoded by I2H695_TETBL.
- acetyl-CoA + spermidine => CoA + H+ + N(1)-acetylspermidine in the cytoplasm. spermidine acetyltransferase, no gene assigned.
- H+ [cytoplasm] + N-acetyl-L-cysteine [cytoplasm] => H+ [extracellular] + N-acetyl-L-cysteine [extracellular]. Acetylcysteine transport via proton symport (reversible), no gene assigned. NOTES: added after the Biolog update (PR #149); seed:rxn12528;N-acetyl-L-cysteine_S Source
- H+ [extracellular] + N-acetyl-L-cysteine [extracellular] => H+ [cytoplasm] + N-acetyl-L-cysteine [cytoplasm]. Acetylcysteine transport via proton symport, no gene assigned. NOTES: added after the Biolog update (PR #149); seed:rxn12528;N-acetyl-L-cysteine_S Source
- ATP [cytoplasm] + H2O [cytoplasm] + L-cysteine [extracellular] => ADP [cytoplasm] + H+ [cytoplasm] + L-cysteine [cytoplasm] + phosphate [cytoplasm]. MNXR97026 (EC 3.6.3.21), encoded by I2H0C2_TETBL.
- L-glycine + S-Substituted L-cysteine => H2O + R-S-Cysteinylglycine in the cytoplasm. Cys-Gly metallodipeptidase DUG1 (EC 3.4.13.-) (Deficient in utilization of glutathione protein 1) (GSH degradosomal complex subunit DUG1) (reversible), encoded by I2H9E7_TETBL. NOTES: added after new annotation (PR #142)
- H2O + R-S-Cysteinylglycine => L-glycine + S-Substituted L-cysteine in the cytoplasm. Cys-Gly metallodipeptidase DUG1 (EC 3.4.13.-) (Deficient in utilization of glutathione protein 1) (GSH degradosomal complex subunit DUG1), encoded by I2H9E7_TETBL. NOTES: added after new annotation (PR #142)
- L-glycine + NAD + Sulfur donor + 9.5785e-05 prot_I2H7L3 => 3 H2O + nicotinamide + ADP-5-ethyl-4-methylthiazole-2-carboxylate in the cytoplasm. Thiamine thiazole synthase (Thiazole biosynthetic enzyme) (No1), encoded by I2H7L3_TETBL.
- nicotinamide [cytoplasm] => nicotinamide [nucleus]. nicotinamide diffusion, no gene assigned.
- nicotinamide [nucleus] => nicotinamide [cytoplasm]. nicotinamide diffusion (reversible), no gene assigned.
- nicotinamide + S-adenosyl-L-methionine + 3.9683e-05 prot_I2H464 => 1-methylnicotinamide + S-adenosyl-L-homocysteine in the cytoplasm. nicotinamide N-methyltransferase (No1), encoded by I2H464_TETBL.
- S-adenosyl-L-homocysteine [cytoplasm] => S-adenosyl-L-homocysteine [mitochondrion]. S-adenosyl-L-homocysteine transport, no gene assigned.
- S-adenosyl-L-homocysteine [mitochondrion] => S-adenosyl-L-homocysteine [cytoplasm]. S-adenosyl-L-homocysteine transport (reversible), no gene assigned.
- S-adenosyl-L-homocysteine [cytoplasm] => S-adenosyl-L-homocysteine [endoplasmic reticulum membrane]. S-adenosyl-L-homocysteine transport, cytoplasm-ER membrane, no gene assigned.
- S-adenosyl-L-homocysteine [endoplasmic reticulum membrane] => S-adenosyl-L-homocysteine [cytoplasm]. S-adenosyl-L-homocysteine transport, cytoplasm-ER membrane (reversible), no gene assigned.
- S-adenosyl-L-homocysteine + Protein C-terminal S-farnesyl-L-cysteine methyl ester + 0.00022222 prot_I2GWH2 => S-adenosyl-L-methionine + Protein C-terminal S-farnesyl-L-cysteine in the cytoplasm. S-Adenosyl-L-methionine:protein-C-terminal-S-farnesyl-L-cysteine O-methyltransferase (reversible) (No1), encoded by I2GWH2_TETBL.
- (2R,3S)-3-isopropylmalate + S-adenosyl-L-methionine => 3-hydroxy-2-isopropyl-4-methoxy-4-oxobutanoate + S-adenosyl-L-homocysteine in the cytoplasm. 3-isopropylmalate 3-methyltransferase (EC 2.1.1.145), encoded by I2H6B9_TETBL or I2H0P9_TETBL or I2H0P8_TETBL.
- 2-(3-amino-3-carboxypropyl)-L-histidine + S-adenosyl-L-methionine => 2-[3-carboxy-3-(methylammonio)propyl]-L-histidine + H+ + S-adenosyl-L-homocysteine in the cytoplasm. diphthine synthase (EC 2.1.1.314), encoded by I2H0M8_TETBL.
- L-histidine + S-adenosyl-L-methionine => H+ + N(pros)-methyl-L-histidine + S-adenosyl-L-homocysteine in the cytoplasm. hnRNP arginine N-methyltransferase (EC 2.1.1.-), encoded by I2H777_TETBL.
- S-adenosyl-L-methionine + trans-aconitate => (2E)-3-(methoxycarbonyl)pent-2-enedioic acid + S-adenosyl-L-homocysteine in the cytoplasm. trans-aconitate 3-methyltransferase (EC 2.1.1.145), encoded by I2H6B9_TETBL or I2H0P9_TETBL or I2H0P8_TETBL.
- S-adenosyl-L-methionine [cytoplasm] => S-adenosyl-L-methionine [mitochondrion]. S-adenosyl-L-methionine transport, encoded by I2H0N9_TETBL.
- S-adenosyl-L-methionine [mitochondrion] => S-adenosyl-L-methionine [cytoplasm]. S-adenosyl-L-methionine transport (reversible), encoded by I2H0N9_TETBL.
- oxygen + S-adenosyl-L-methionine + zymosterol => ergosta-5,7,22,24(28)-tetraen-3beta-ol + H+ + 2 H2O + S-adenosyl-L-homocysteine in the cytoplasm. cholestenol delta-isomerase, lumped reaction, no gene assigned.
- ergosta-5,7,22,24(28)-tetraen-3beta-ol [cytoplasm] => ergosta-5,7,22,24(28)-tetraen-3beta-ol [endoplasmic reticulum]. ergosta-5,6,22,24,(28)-tetraen-3beta-ol transport, no gene assigned.
- ergosta-5,7,22,24(28)-tetraen-3beta-ol [endoplasmic reticulum] => ergosta-5,7,22,24(28)-tetraen-3beta-ol [cytoplasm]. ergosta-5,6,22,24,(28)-tetraen-3beta-ol transport (reversible), no gene assigned.
- ergosta-5,7,22,24(28)-tetraen-3beta-ol [cytoplasm] => ergosta-5,7,22,24(28)-tetraen-3beta-ol [extracellular]. ergosta-5,7,22,24(28)-tetraen-3beta-ol transport (reversible), no gene assigned.
- ergosta-5,7,22,24(28)-tetraen-3beta-ol [extracellular] => ergosta-5,7,22,24(28)-tetraen-3beta-ol [cytoplasm]. ergosta-5,7,22,24(28)-tetraen-3beta-ol transport, no gene assigned.
- S-adenosyl-L-methionine [cytoplasm] => S-adenosyl-L-methionine [endoplasmic reticulum membrane]. S-adenosyl-L-methionine transport, cytoplasm-ER membrane, no gene assigned.
- S-adenosyl-L-methionine [endoplasmic reticulum membrane] => S-adenosyl-L-methionine [cytoplasm]. S-adenosyl-L-methionine transport, cytoplasm-ER membrane (reversible), no gene assigned.
- S-adenosyl-L-methionine [cytoplasm] => S-adenosyl-L-methionine [nucleus]. S-adenosyl-L-methionine transport, no gene assigned. NOTES: added after Gapfilling (PR #185); MNXR95809
- S-adenosyl-L-methionine [nucleus] => S-adenosyl-L-methionine [cytoplasm]. S-adenosyl-L-methionine transport (reversible), no gene assigned. NOTES: added after Gapfilling (PR #185); MNXR95809
- S-adenosyl-L-methionine + Protein C-terminal S-farnesyl-L-cysteine + 0.00022222 prot_I2GWH2 => S-adenosyl-L-homocysteine + Protein C-terminal S-farnesyl-L-cysteine methyl ester in the cytoplasm. S-Adenosyl-L-methionine:protein-C-terminal-S-farnesyl-L-cysteine O-methyltransferase (No1), encoded by I2GWH2_TETBL.
- S-adenosyl-L-methionine + L-lysine-[histone] => pmet_r_4193 in the nucleus. S-Adenosyl-L-methionine:histone-L-lysine N6-methyltransferase (arm), encoded by I2H2P9_TETBL or I2H1U6_TETBL or I2H4Q5_TETBL or I2H9Q0_TETBL.
- pmet_r_4193 [nucleus] + 0.0073099 prot_I2H2P9 [cytoplasm] => H+ [nucleus] + S-adenosyl-L-homocysteine [nucleus] + N6-methyl-L-lysine-[histone] [nucleus]. S-Adenosyl-L-methionine:histone-L-lysine N6-methyltransferase (No1), encoded by I2H2P9_TETBL.
- H+ + S-adenosyl-L-homocysteine + N6-methyl-L-lysine-[histone] => pmet_r_4193_REV in the nucleus. S-Adenosyl-L-methionine:histone-L-lysine N6-methyltransferase (reversible) (arm), encoded by I2H2P9_TETBL or I2H1U6_TETBL or I2H4Q5_TETBL or I2H9Q0_TETBL.
- 0.0073099 prot_I2H2P9 [cytoplasm] + pmet_r_4193_REV [nucleus] => S-adenosyl-L-methionine [nucleus] + L-lysine-[histone] [nucleus]. S-Adenosyl-L-methionine:histone-L-lysine N6-methyltransferase (reversible) (No1), encoded by I2H2P9_TETBL.
- 0.0073099 prot_I2H1U6 [cytoplasm] + pmet_r_4193_REV [nucleus] => S-adenosyl-L-methionine [nucleus] + L-lysine-[histone] [nucleus]. S-Adenosyl-L-methionine:histone-L-lysine N6-methyltransferase (reversible) (No2), encoded by I2H1U6_TETBL.
- 0.0073099 prot_I2H4Q5 [cytoplasm] + pmet_r_4193_REV [nucleus] => S-adenosyl-L-methionine [nucleus] + L-lysine-[histone] [nucleus]. S-Adenosyl-L-methionine:histone-L-lysine N6-methyltransferase (reversible) (No3), encoded by I2H4Q5_TETBL.
- 0.0073099 prot_I2H9Q0 [cytoplasm] + pmet_r_4193_REV [nucleus] => S-adenosyl-L-methionine [nucleus] + L-lysine-[histone] [nucleus]. S-Adenosyl-L-methionine:histone-L-lysine N6-methyltransferase (reversible) (No4), encoded by I2H9Q0_TETBL.
- pmet_r_4193 [nucleus] + 0.0073099 prot_I2H1U6 [cytoplasm] => H+ [nucleus] + S-adenosyl-L-homocysteine [nucleus] + N6-methyl-L-lysine-[histone] [nucleus]. S-Adenosyl-L-methionine:histone-L-lysine N6-methyltransferase (No2), encoded by I2H1U6_TETBL.
- pmet_r_4193 [nucleus] + 0.0073099 prot_I2H4Q5 [cytoplasm] => H+ [nucleus] + S-adenosyl-L-homocysteine [nucleus] + N6-methyl-L-lysine-[histone] [nucleus]. S-Adenosyl-L-methionine:histone-L-lysine N6-methyltransferase (No3), encoded by I2H4Q5_TETBL.
- pmet_r_4193 [nucleus] + 0.0073099 prot_I2H9Q0 [cytoplasm] => H+ [nucleus] + S-adenosyl-L-homocysteine [nucleus] + N6-methyl-L-lysine-[histone] [nucleus]. S-Adenosyl-L-methionine:histone-L-lysine N6-methyltransferase (No4), encoded by I2H9Q0_TETBL.
- 2 S-adenosyl-L-methionine [mitochondrion] + Protein N6-(octanoyl)lysine [mitochondrion] + 2 Sulfur donor [mitochondrion] + 5.2312e-08 prot_I2GYR2 [cytoplasm] => 2 L-methionine [mitochondrion] + Protein N6-(lipoyl)lysine [mitochondrion] + 2 5'-Deoxyadenosine [mitochondrion]. protein N6-(octanoyl)lysine:sulfur sulfurtransferase (No1), encoded by I2GYR2_TETBL.
- L-methionine [mitochondrion] => L-methionine [cytoplasm]. methionine transport, encoded by I2H907_TETBL or I2H0N4_TETBL or I2GZP0_TETBL or I2GW10_TETBL or I2H797_TETBL.
- 2 L-methionine [mitochondrion] + Protein N6-(lipoyl)lysine [mitochondrion] + 2 5'-Deoxyadenosine [mitochondrion] + 5.2312e-08 prot_I2GYR2 [cytoplasm] => 2 S-adenosyl-L-methionine [mitochondrion] + Protein N6-(octanoyl)lysine [mitochondrion] + 2 Sulfur donor [mitochondrion]. protein N6-(octanoyl)lysine:sulfur sulfurtransferase (reversible) (No1), encoded by I2GYR2_TETBL.
- octanoyl-ACP [mitochondrion] + 2 S-adenosyl-L-methionine [mitochondrion] + 2 Sulfur donor [mitochondrion] + 5.2312e-08 prot_I2GYR2 [cytoplasm] => 2 L-methionine [mitochondrion] + Lipoyl-[acp] [mitochondrion] + 2 5'-Deoxyadenosine [mitochondrion]. octanoyl-[acp]:sulfur sulfurtransferase (No1), encoded by I2GYR2_TETBL.
- 2 L-methionine [mitochondrion] + Lipoyl-[acp] [mitochondrion] + 2 5'-Deoxyadenosine [mitochondrion] + 5.2312e-08 prot_I2GYR2 [cytoplasm] => octanoyl-ACP [mitochondrion] + 2 S-adenosyl-L-methionine [mitochondrion] + 2 Sulfur donor [mitochondrion]. octanoyl-[acp]:sulfur sulfurtransferase (reversible) (No1), encoded by I2GYR2_TETBL.
- octanoyl-ACP [mitochondrion] + Apoprotein [mitochondrion] + 2.0129e-05 prot_I2H7L8 [cytoplasm] => ACP1 [mitochondrion] + Protein N6-(octanoyl)lysine [mitochondrion]. octanoyl-[acp]:protein N6-octanoyltransferase (No1), encoded by I2H7L8_TETBL.
- ACP1 [mitochondrion] + Protein N6-(octanoyl)lysine [mitochondrion] + 2.0129e-05 prot_I2H7L8 [cytoplasm] => octanoyl-ACP [mitochondrion] + Apoprotein [mitochondrion]. octanoyl-[acp]:protein N6-octanoyltransferase (reversible) (No1), encoded by I2H7L8_TETBL.
- Apoprotein [mitochondrion] + Lipoyl-[acp] [mitochondrion] + 2.0129e-05 prot_I2H7L8 [cytoplasm] => ACP1 [mitochondrion] + Protein N6-(lipoyl)lysine [mitochondrion]. lipoyl-[acp]:protein N6-lipoyltransferase (No1), encoded by I2H7L8_TETBL.
- ACP1 [mitochondrion] + Protein N6-(lipoyl)lysine [mitochondrion] + 2.0129e-05 prot_I2H7L8 [cytoplasm] => Apoprotein [mitochondrion] + Lipoyl-[acp] [mitochondrion]. lipoyl-[acp]:protein N6-lipoyltransferase (reversible) (No1), encoded by I2H7L8_TETBL.
- 3 H2O + nicotinamide + ADP-5-ethyl-4-methylthiazole-2-carboxylate + 0.013889 prot_I2H7L3 => L-glycine + NAD + Sulfur donor in the cytoplasm. Thiamine thiazole synthase (Thiazole biosynthetic enzyme) (reversible) (No1), encoded by I2H7L3_TETBL.
- H+ [cytoplasm] + L-cysteinylglycine [cytoplasm] => H+ [mitochondrion] + L-cysteinylglycine [mitochondrion]. L-cysteinylglycine transport, no gene assigned. NOTES: added after Gapfilling (PR #185); MNXR97002
- H+ [mitochondrion] + L-cysteinylglycine [mitochondrion] => H+ [cytoplasm] + L-cysteinylglycine [cytoplasm]. L-cysteinylglycine transport (reversible), no gene assigned. NOTES: added after Gapfilling (PR #185); MNXR97002
- H+ [vacuole] + Ala-Gly [vacuole] => H+ [cytoplasm] + Ala-Gly [cytoplasm]. L-alanylglycine transport via proton antiport (reversible), no gene assigned. NOTES: added after the Biolog update (PR #149); seed:rxn12625;Ala-Gly_N Source
- H+ [cytoplasm] + Ala-Gly [cytoplasm] => H+ [vacuole] + Ala-Gly [vacuole]. L-alanylglycine transport via proton antiport, no gene assigned. NOTES: added after the Biolog update (PR #149); seed:rxn12625;Ala-Gly_N Source
- H+ [cytoplasm] + Ala-Gly [cytoplasm] => H+ [extracellular] + Ala-Gly [extracellular]. L-alanylglycine transport via proton antiport (reversible), encoded by I2GX48_TETBL or I2GYV5_TETBL or I2H471_TETBL. NOTES: added after the Biolog update (PR #149); seed:rxn12625;Ala-Gly_N Source
- H+ [extracellular] + Ala-Gly [extracellular] => H+ [cytoplasm] + Ala-Gly [cytoplasm]. L-alanylglycine transport via proton antiport, encoded by I2GX48_TETBL or I2GYV5_TETBL or I2H471_TETBL. NOTES: added after the Biolog update (PR #149); seed:rxn12625;Ala-Gly_N Source
- L-alanine + (sulfur carrier)-SH => (sulfur carrier)-H + L-cysteine in the mitochondrion. L-cysteine:sulfur-acceptor sulfurtransferase (reversible) (EC 2.8.1.7), encoded by I2H0N8_TETBL. NOTES: added after new annotation (PR #142)
- 4.2215e-07 prot_I2H3C8 + pmet_r_0455 => FAD + succinate in the cytoplasm. soluble fumarate reductase (No2), encoded by I2H3C8_TETBL.
- FADH2 + fumarate => pmet_r_0454 in the mitochondrion. fumarate reductase (arm), encoded by I2GY52_TETBL or I2H3C8_TETBL.
- pmet_r_0454 [mitochondrion] + 4.2215e-07 prot_I2GY52 [cytoplasm] => FAD [mitochondrion] + succinate [mitochondrion]. fumarate reductase (No1), encoded by I2GY52_TETBL.
- pmet_r_0454 [mitochondrion] + 4.2215e-07 prot_I2H3C8 [cytoplasm] => FAD [mitochondrion] + succinate [mitochondrion]. fumarate reductase (No2), encoded by I2H3C8_TETBL.
- fumarate + H+ + NADH => pmet_r_4264 in the mitochondrion. succinate:NAD+ oxidoreductase (arm), encoded by I2GY52_TETBL or I2H3C8_TETBL.
- 4.2215e-07 prot_I2GY52 [cytoplasm] + pmet_r_4264 [mitochondrion] => NAD [mitochondrion] + succinate [mitochondrion]. succinate:NAD+ oxidoreductase (No1), encoded by I2GY52_TETBL.
- 4.2215e-07 prot_I2H3C8 [cytoplasm] + pmet_r_4264 [mitochondrion] => NAD [mitochondrion] + succinate [mitochondrion]. succinate:NAD+ oxidoreductase (No2), encoded by I2H3C8_TETBL.
- 4.2215e-07 prot_I2H3C8 [cytoplasm] + pmet_r_0454_REV [mitochondrion] => FADH2 [mitochondrion] + fumarate [mitochondrion]. fumarate reductase (reversible) (No2), encoded by I2H3C8_TETBL.
- 4-methylthio-2-oxobutanoate + L-glutamate => pmet_r_0026 in the cytoplasm. 2-keto-4-methylthiobutyrate transamination (arm), encoded by I2GXU0_TETBL or I2H598_TETBL or I2GXJ8_TETBL.
- pmet_r_0026 + 2.584e-07 prot_I2GXU0 => 2-oxoglutarate + L-methionine in the cytoplasm. 2-keto-4-methylthiobutyrate transamination (No1), encoded by I2GXU0_TETBL.
- 2-oxoglutarate + H+ + NADH => NAD + 2-hydroxyglutarate in the cytoplasm. phosphoglycerate dehydrogenase (reversible) (EC 1.1.1.95), no gene assigned. NOTES: metabolites observed in metabolomics data (PR #156)
- NAD + 2-hydroxyglutarate => 2-oxoglutarate + H+ + NADH in the cytoplasm. phosphoglycerate dehydrogenase (EC 1.1.1.95), no gene assigned. NOTES: metabolites observed in metabolomics data (PR #156)
- 2-hydroxyglutarate => glyoxylate + 3 H+ + propionyl-CoA in the cytoplasm. seed:rxn00681, no gene assigned. NOTES: metabolites observed in metabolomics data (PR #156)
- glyoxylate + H+ + NADH => NAD + glycolate in the cytoplasm. Glycolate:NAD+ oxidoreductase (reversible) (EC 1.1.1.26), encoded by I2GW29_TETBL. NOTES: added after new annotation (PR #142)
- NAD + glycolate => glyoxylate + H+ + NADH in the cytoplasm. Glycolate:NAD+ oxidoreductase (EC 1.1.1.26), encoded by I2GW29_TETBL. NOTES: added after new annotation (PR #142)
- glyoxylate + 3 H+ + propionyl-CoA => 2-hydroxyglutarate in the cytoplasm. seed:rxn00681 (reversible), no gene assigned. NOTES: metabolites observed in metabolomics data (PR #156)
- ATP [cytoplasm] + H2O [cytoplasm] + propionyl-CoA [cytoplasm] => ADP [mitochondrion] + H+ [mitochondrion] + phosphate [mitochondrion] + propionyl-CoA [mitochondrion]. propionyl-CoA transport, no gene assigned. NOTES: added after Gapfilling (PR #185); MNXR106312
- pmet_r_0026 + 2.584e-07 prot_I2H598 => 2-oxoglutarate + L-methionine in the cytoplasm. 2-keto-4-methylthiobutyrate transamination (No2), encoded by I2H598_TETBL.
- pmet_r_0026 + 2.584e-07 prot_I2GXJ8 => 2-oxoglutarate + L-methionine in the cytoplasm. 2-keto-4-methylthiobutyrate transamination (No3), encoded by I2GXJ8_TETBL.
- H+ + 3-oxopropanoate => acetaldehyde + CO2 in the cytoplasm. 3-oxopropanoate carboxy-lyase (EC 4.1.1.-, 4.2.1.155), no gene assigned. NOTES: metabolites observed in metabolomics data (PR #156)
- acetaldehyde [cytoplasm] => acetaldehyde [mitochondrion]. acetaldehyde transport (reversible), no gene assigned.
- acetaldehyde [mitochondrion] => acetaldehyde [cytoplasm]. acetaldehyde transport, no gene assigned.
- acetaldehyde [cytoplasm] => acetaldehyde [extracellular]. acetaldehyde transport (reversible), no gene assigned.
- acetaldehyde [extracellular] => acetaldehyde [cytoplasm]. acetaldehyde transport, no gene assigned.
- H2O + L-histidinol phosphate => phosphate + L-histidinol in the cytoplasm. histidinol-phosphatase (EC 3.1.3.15), no gene assigned. NOTES: added after Gapfilling;
- H2O + 2 NAD + L-histidinol => 3 H+ + L-histidine + 2 NADH in the cytoplasm. histidinol dehydrogenase (EC 1.1.1.23, 3.5.4.19, 3.6.1.31), no gene assigned. NOTES: added after Gapfilling;
- H+ [vacuole] + L-histidine [cytoplasm] => H+ [cytoplasm] + L-histidine [vacuole]. L-histidine transport, vacuolar, encoded by I2H4V3_TETBL.
- L-histidine [vacuole] => L-histidine [cytoplasm]. Probable vacuolar amino acid transporter YPQ3 (PQ-loop repeat-containing protein 3) (Protein RTC2) (Restriction of telomere capping protein 2), encoded by I2H7U9_TETBL or I2H4V3_TETBL or I2GVK6_TETBL. NOTES: added after new annotation (PR #142)
- L-histidine [cytoplasm] => L-histidine [mitochondrion]. L-histidine transport, mitochondrial, encoded by I2H4V3_TETBL.
- H+ [cytoplasm] + L-histidine [cytoplasm] => H+ [extracellular] + L-histidine [extracellular]. L-histidine transport (reversible), encoded by I2H907_TETBL or I2H0N4_TETBL or I2GZP0_TETBL or I2GW10_TETBL or I2H797_TETBL.
- H+ [extracellular] + L-histidine [extracellular] => H+ [cytoplasm] + L-histidine [cytoplasm]. L-histidine transport, encoded by I2H907_TETBL or I2H0N4_TETBL or I2GZP0_TETBL or I2GW10_TETBL or I2H797_TETBL.
- L-histidine [cytoplasm] => L-histidine [vacuole]. Probable vacuolar amino acid transporter YPQ3 (PQ-loop repeat-containing protein 3) (Protein RTC2) (Restriction of telomere capping protein 2) (reversible), encoded by I2H7U9_TETBL or I2H4V3_TETBL or I2GVK6_TETBL. NOTES: added after new annotation (PR #142)
- H+ [cytoplasm] + 2-aminobutanoate [cytoplasm] => H+ [extracellular] + 2-aminobutanoate [extracellular]. 2-aminobutyrate transport (reversible), no gene assigned. NOTES: added after the Biolog update (PR #149); 2-aminobutanoate_N Source
- H+ [extracellular] + 2-aminobutanoate [extracellular] => H+ [cytoplasm] + 2-aminobutanoate [cytoplasm]. 2-aminobutyrate transport, no gene assigned. NOTES: added after the Biolog update (PR #149); 2-aminobutanoate_N Source
- H+ [cytoplasm] + 3-oxalomalate(3-) [cytoplasm] => H+ [extracellular] + 3-oxalomalate(3-) [extracellular]. 3-Oxalomalate transport via proton symport (reversible), no gene assigned. NOTES: added after the Biolog update (PR #149); seed:rxn12545;3-oxalomalate(3-)_C Source
- H+ [extracellular] + 3-oxalomalate(3-) [extracellular] => H+ [cytoplasm] + 3-oxalomalate(3-) [cytoplasm]. 3-Oxalomalate transport via proton symport, no gene assigned. NOTES: added after the Biolog update (PR #149); seed:rxn12545;3-oxalomalate(3-)_C Source
- citrate => pmet_r_4262 in the mitochondrion. citrate hydroxymutase (arm), encoded by I2H0B0_TETBL or I2H9K6_TETBL.
- 1.382e-10 prot_I2H0B0 [cytoplasm] + pmet_r_4262 [mitochondrion] => isocitrate [mitochondrion]. citrate hydroxymutase (No1), encoded by I2H0B0_TETBL.
- isocitrate => pmet_r_4262_REV in the mitochondrion. citrate hydroxymutase (reversible) (arm), encoded by I2H0B0_TETBL or I2H9K6_TETBL.
- 1.382e-10 prot_I2H0B0 [cytoplasm] + pmet_r_4262_REV [mitochondrion] => citrate [mitochondrion]. citrate hydroxymutase (reversible) (No1), encoded by I2H0B0_TETBL.
- 1.382e-10 prot_I2H9K6 [cytoplasm] + pmet_r_4262_REV [mitochondrion] => citrate [mitochondrion]. citrate hydroxymutase (reversible) (No2), encoded by I2H9K6_TETBL.
- 1.382e-10 prot_I2H9K6 [cytoplasm] + pmet_r_4262 [mitochondrion] => isocitrate [mitochondrion]. citrate hydroxymutase (No2), encoded by I2H9K6_TETBL.
- citrate [cytoplasm] => citrate [extracellular]. citrate transport (reversible), no gene assigned.
- citrate [extracellular] => citrate [cytoplasm]. citrate transport, no gene assigned.
- H+ [cytoplasm] + phosphoenolpyruvate [cytoplasm] => H+ [extracellular] + phosphoenolpyruvate [extracellular]. Phosphoenolpyruvate transport in via proton symport (reversible), no gene assigned. NOTES: added after the Biolog update (PR #149); seed:rxn05630;phosphoenolpyruvate_P Source
- H+ [extracellular] + phosphoenolpyruvate [extracellular] => H+ [cytoplasm] + phosphoenolpyruvate [cytoplasm]. Phosphoenolpyruvate transport in via proton symport, no gene assigned. NOTES: added after the Biolog update (PR #149); seed:rxn05630;phosphoenolpyruvate_P Source
- (R)-lactate + H+ => H2O + methylglyoxal in the cytoplasm. (R)-lactate hydro-lyase (EC 4.2.1.130), encoded by I2H829_TETBL. NOTES: added after new annotation (PR #142)
- H2O + methylglyoxal => (R)-lactate + H+ in the cytoplasm. (R)-lactate hydro-lyase (reversible) (EC 4.2.1.130), encoded by I2H829_TETBL. NOTES: added after new annotation (PR #142)
- 4-hydroxybenzoyl-CoA + H2O => 4-hydroxybenzoate + CoA + H+ in the mitochondrion. 4-hydroxybenzoate formation, no gene assigned.
- 4-hydroxybenzoate [mitochondrion] => 4-hydroxybenzoate [cytoplasm]. 4-hydroxybenzoate transport (reversible), no gene assigned.
- 4-hydroxybenzoate [cytoplasm] => 4-hydroxybenzoate [mitochondrion]. 4-hydroxybenzoate transport, no gene assigned.
- CoA + H2O => adenosine 3',5'-bismonophosphate + 2 H+ + pantetheine 4'-phosphate in the mitochondrion. acyl carrier protein synthase (EC 2.7.8.7), encoded by I2GYM6_TETBL.
- ATP + H+ + pantetheine 4'-phosphate => 3'-dephospho-CoA + diphosphate in the mitochondrion. panthetheine-phosphate adenylyltransferase, no gene assigned.
- pantetheine 4'-phosphate [mitochondrion] => pantetheine 4'-phosphate [cytoplasm]. panthetheine 4'-phosphate transport (reversible), no gene assigned.
- pantetheine 4'-phosphate [cytoplasm] => pantetheine 4'-phosphate [mitochondrion]. panthetheine 4'-phosphate transport, no gene assigned.
- ethyl acetate + H2O => acetate + ethanol + H+ in the cytoplasm. ethyl acetate-hydrolyzing esterase (EC 3.1.-.-), encoded by I2GVB8_TETBL.
- ethanol [cytoplasm] => ethanol [extracellular]. ethanol transport, no gene assigned.
- ethanol [extracellular] => ethanol [cytoplasm]. ethanol transport (reversible), no gene assigned.
- ethanol [cytoplasm] => ethanol [mitochondrion]. ethanol transport, mitochondrial, no gene assigned.
- ethanol [mitochondrion] => ethanol [cytoplasm]. ethanol transport, mitochondrial (reversible), no gene assigned.
- CoA + L-2-amino-3-oxobutanoate => acetyl-CoA + L-glycine in the cytoplasm. glycine C-acetyltransferase, no gene assigned.
- H2O + isoamyl acetate => acetate + H+ + isoamylol in the cytoplasm. isoamyl acetate-hydrolyzing esterase (EC 3.1.-.-), encoded by I2GVB8_TETBL.
- isoamylol [cytoplasm] => isoamylol [extracellular]. isoamyl alcohol transport, no gene assigned.
- isoamylol [extracellular] => isoamylol [cytoplasm]. isoamyl alcohol transport (reversible), no gene assigned.
- isoamylol [cytoplasm] => isoamylol [mitochondrion]. isoamyl alcohol transport, no gene assigned.
- isoamylol [mitochondrion] => isoamylol [cytoplasm]. isoamyl alcohol transport (reversible), no gene assigned.
- H2O + isobutyl acetate => acetate + H+ + isobutanol in the cytoplasm. isobutyl acetate-hydrolyzing esterase (EC 3.1.-.-), encoded by I2GVB8_TETBL.
- isobutanol [cytoplasm] => isobutanol [extracellular]. isobutyl alcohol transport, no gene assigned.
- isobutanol [extracellular] => isobutanol [cytoplasm]. isobutyl alcohol transport (reversible), no gene assigned.
- isobutanol [cytoplasm] => isobutanol [mitochondrion]. isobutyl alcohol transport, no gene assigned.
- isobutanol [mitochondrion] => isobutanol [cytoplasm]. isobutyl alcohol transport (reversible), no gene assigned.
- (S)-lactaldehyde + H2O + NAD => (S)-lactate + 2 H+ + NADH in the cytoplasm. lactaldehyde dehydrogenase, encoded by I2H194_TETBL or I2H0E3_TETBL or I2H2I1_TETBL or I2GV06_TETBL.
- H+ [cytoplasm] + NADH [cytoplasm] + ubiquinone-6 [mitochondrion] => NAD [cytoplasm] + ubiquinol-6 [mitochondrion]. NADH dehydrogenase, cytosolic/mitochondrial (EC 1.6.5.9), encoded by I2H004_TETBL.
- H2O + UDP => H+ + phosphate + UMP in the Golgi. nucleoside diphosphatase (EC 3.6.1.42), encoded by I2H3D2_TETBL.
- UMP [Golgi] => UMP [cytoplasm]. UMP transport (reversible), no gene assigned. NOTES: added after Gapfilling (PR #185); MNXR105127
- UMP [cytoplasm] => UMP [nucleus]. UMP transport, no gene assigned.
- UMP [nucleus] => UMP [cytoplasm]. UMP transport (reversible), no gene assigned.
- 0.0445348 AMP + 0.0432762 CMP + 0.0445348 GMP + 0.0579921 UMP => RNA in the cytoplasm. RNA pseudoreaction, no gene assigned.
- UMP [cytoplasm] => UMP [Golgi]. UMP transport, no gene assigned. NOTES: added after Gapfilling (PR #185); MNXR105127
- UMP [cytoplasm] => UMP [endoplasmic reticulum]. UMP transport, no gene assigned. NOTES: added after Gapfilling (PR #185); MNXR105127
- N-Acetyl-D-glucosaminyldiphosphodolichol + UMP => dolichyl phosphate + UDP-N-acetyl-alpha-D-glucosamine in the endoplasmic reticulum. UDP-N-acetyl-D-glucosamine:dolichyl-phosphate N-acetyl-D-glucosamine phosphotransferase (reversible) (EC 2.7.8.15), encoded by I2GYV0_TETBL. NOTES: added after new annotation (PR #142)
- dolichyl phosphate + UDP-N-acetyl-alpha-D-glucosamine => N-Acetyl-D-glucosaminyldiphosphodolichol + UMP in the endoplasmic reticulum. UDP-N-acetyl-D-glucosamine:dolichyl-phosphate N-acetyl-D-glucosamine phosphotransferase (EC 2.7.8.15), encoded by I2GYV0_TETBL. NOTES: added after new annotation (PR #142)
- UDP-N-acetyl-alpha-D-glucosamine [endoplasmic reticulum] + N-Acetyl-D-glucosaminyldiphosphodolichol [endoplasmic reticulum] + 5.848e-07 prot_I2H0A3 [cytoplasm] + 5.848e-07 prot_I2H911 [cytoplasm] => H+ [endoplasmic reticulum] + UDP [endoplasmic reticulum] + N,N'-Chitobiosyldiphosphodolichol [endoplasmic reticulum]. UDP-N-acetylglucosamine transferase subunit ALG14 (Asparagine-linked glycosylation protein 14) (No1), encoded by I2H911_TETBL and I2H0A3_TETBL.
- H+ [endoplasmic reticulum] + UDP [endoplasmic reticulum] + N,N'-Chitobiosyldiphosphodolichol [endoplasmic reticulum] + 0.00018519 prot_I2H0A3 [cytoplasm] + 0.00018519 prot_I2H911 [cytoplasm] => UDP-N-acetyl-alpha-D-glucosamine [endoplasmic reticulum] + N-Acetyl-D-glucosaminyldiphosphodolichol [endoplasmic reticulum]. UDP-N-acetylglucosamine transferase subunit ALG14 (Asparagine-linked glycosylation protein 14) (reversible) (No1), encoded by I2H911_TETBL and I2H0A3_TETBL.
- UDP-N-acetyl-alpha-D-glucosamine + 1-phosphatidyl-1D-myo-inositol => H+ + UDP + G00143 in the endoplasmic reticulum. Phosphatidylinositol N-acetylglucosaminyltransferase subunit GPI19 (GPI-GlcNAc transferase complex subunit GPI19) (GPI-GnT subunit GPI19) (EC 2.4.1.198), encoded by I2GWI8_TETBL and I2H813_TETBL and I2GYU2_TETBL and I2H2N1_TETBL. NOTES: added after new annotation (PR #142)
- H+ + UDP + G00143 => UDP-N-acetyl-alpha-D-glucosamine + 1-phosphatidyl-1D-myo-inositol in the endoplasmic reticulum. Phosphatidylinositol N-acetylglucosaminyltransferase subunit GPI19 (GPI-GlcNAc transferase complex subunit GPI19) (GPI-GnT subunit GPI19) (EC 2.4.1.198) (reversible), encoded by I2GWI8_TETBL and I2H813_TETBL and I2GYU2_TETBL and I2H2N1_TETBL. NOTES: added after new annotation (PR #142)
- UMP [endoplasmic reticulum] => UMP [cytoplasm]. UMP transport (reversible), no gene assigned. NOTES: added after Gapfilling (PR #185); MNXR105127
- UMP [cytoplasm] => UMP [extracellular]. UMP transport (reversible), no gene assigned. NOTES: added after the Biolog update (PR #149); rhea:27926;UMP_P Source
- UMP [extracellular] => UMP [cytoplasm]. UMP transport, no gene assigned. NOTES: added after the Biolog update (PR #149); rhea:27926;UMP_P Source